evm.TU.supercontig_481.1 targets (part 2 of 2)
Carica papaya, PlantRegMap

Method: promoter scan with the factor's binding motif, no further support

Genes with the motif in their promoter, continued:
evm.TU.supercontig_11.127, evm.TU.supercontig_33.44, evm.TU.supercontig_155.30, evm.TU.supercontig_36.49, evm.TU.supercontig_13.82, evm.TU.supercontig_29.130, evm.TU.supercontig_852.1, evm.TU.supercontig_51.14, evm.TU.supercontig_130.73, evm.TU.supercontig_39.29, evm.TU.contig_33226, evm.TU.supercontig_157.31, evm.TU.contig_40050, evm.TU.supercontig_2144.1, evm.TU.supercontig_85.32, evm.TU.contig_48203, evm.TU.supercontig_67.21, evm.TU.supercontig_56.51, evm.TU.supercontig_343.2, evm.TU.supercontig_9.357, evm.TU.supercontig_46.26, evm.TU.supercontig_250.6, evm.TU.contig_34168, evm.TU.supercontig_1622.1, evm.TU.supercontig_66.86,
gevm.TU.contig_33004.2, evm.TU.supercontig_35.53, evm.TU.supercontig_206.5, evm.TU.supercontig_6.169, evm.TU.supercontig_71.14, evm.TU.supercontig_888.1, evm.TU.supercontig_3.424, evm.TU.supercontig_66.30, evm.TU.supercontig_129.49, evm.TU.supercontig_353.5, evm.TU.supercontig_25.32, evm.TU.supercontig_53.164, evm.TU.supercontig_6.398, evm.TU.contig_40355, evm.TU.supercontig_18.47, evm.TU.supercontig_3.287, evm.TU.supercontig_110.43, evm.TU.supercontig_85.44, evm.TU.supercontig_18.65, evm.TU.supercontig_8.113, evm.TU.supercontig_136.64, evm.TU.supercontig_18.138, evm.TU.supercontig_44.96, evm.TU.supercontig_80.125, evm.TU.supercontig_146.35,
evm.TU.contig_35430, evm.TU.supercontig_5.328, evm.TU.supercontig_43.109, evm.TU.supercontig_86.41, evm.TU.contig_40440, evm.TU.supercontig_50.28, evm.TU.supercontig_26.53, gevm.TU.contig_30173.1, evm.TU.supercontig_6.54, evm.TU.supercontig_59.130, evm.TU.supercontig_117.65, evm.TU.supercontig_33.55, evm.TU.supercontig_129.13, evm.TU.supercontig_62.5, evm.TU.supercontig_57.12, evm.TU.contig_30479, evm.TU.contig_48241, evm.TU.supercontig_677.2, evm.TU.supercontig_5.190, evm.TU.supercontig_10.201, evm.TU.supercontig_200.6, evm.TU.supercontig_200.16, evm.TU.supercontig_131.1, evm.TU.contig_44649, evm.TU.contig_42291,
evm.TU.supercontig_54.85, evm.TU.supercontig_209.13, evm.TU.supercontig_13.296, evm.TU.supercontig_2485.2, evm.TU.supercontig_85.50, evm.TU.supercontig_710.1, evm.TU.supercontig_5007.2, evm.TU.supercontig_110.2, evm.TU.supercontig_69.67, evm.TU.supercontig_36.18, evm.TU.supercontig_195.31, evm.TU.supercontig_64.169, evm.TU.supercontig_5.107, evm.TU.supercontig_3792.1, evm.TU.supercontig_3.181, evm.TU.supercontig_62.112, evm.TU.supercontig_45.42, evm.TU.contig_47681, evm.TU.supercontig_29.136, evm.TU.supercontig_59.139, evm.TU.supercontig_2.94, evm.TU.supercontig_13.219, evm.TU.supercontig_71.51, evm.TU.supercontig_373.7, evm.TU.supercontig_30.33,
evm.TU.supercontig_160.28, evm.TU.supercontig_5.290, evm.TU.supercontig_12.245, evm.TU.supercontig_6.349, evm.TU.supercontig_415.4, evm.TU.supercontig_37.109, evm.TU.supercontig_81.119, evm.TU.supercontig_12.132, evm.TU.supercontig_84.78, evm.TU.supercontig_1017.1, evm.TU.supercontig_228.3, evm.TU.supercontig_2.270, evm.TU.supercontig_340.8, evm.TU.supercontig_35.34, evm.TU.supercontig_6.159, evm.TU.supercontig_36.170, evm.TU.supercontig_74.28, evm.TU.supercontig_38.24, evm.TU.supercontig_334.5, evm.TU.contig_34485, evm.TU.supercontig_65.28, evm.TU.supercontig_36.67, evm.TU.supercontig_118.21, evm.TU.supercontig_51.18, evm.TU.supercontig_26.17,
evm.TU.supercontig_427.3, evm.TU.supercontig_20.40, evm.TU.supercontig_954.2, evm.TU.supercontig_1.100, evm.TU.supercontig_18.94, evm.TU.supercontig_70.64, evm.TU.supercontig_87.62, evm.TU.supercontig_95.14, evm.TU.supercontig_274.3, evm.TU.supercontig_109.25, evm.TU.supercontig_333.5, evm.TU.supercontig_64.111, gevm.TU.contig_28877.3, evm.TU.supercontig_55.178, evm.TU.supercontig_26.71, evm.TU.supercontig_1524.3, gevm.TU.contig_31432.2, evm.TU.supercontig_26.234, evm.TU.supercontig_9.135, evm.TU.supercontig_7.30, evm.TU.supercontig_77.6, evm.TU.supercontig_73.28, evm.TU.supercontig_284.5, evm.TU.supercontig_1377.1, evm.TU.supercontig_48.14,
evm.TU.supercontig_99.36, evm.TU.supercontig_66.71, evm.TU.supercontig_103.25, evm.TU.supercontig_15.132, evm.TU.supercontig_104.73, evm.TU.supercontig_132.13, evm.TU.supercontig_5.51, evm.TU.supercontig_7.132, evm.TU.supercontig_488.2, evm.TU.supercontig_99.35, gevm.TU.contig_29144.1, evm.TU.supercontig_25.68, evm.TU.supercontig_19.240, evm.TU.supercontig_30.51, evm.TU.supercontig_2.89, evm.TU.supercontig_3.131, evm.TU.supercontig_141.16, evm.TU.supercontig_58.64, evm.TU.supercontig_83.80, evm.TU.contig_47529, evm.TU.supercontig_70.42, evm.TU.supercontig_108.14, evm.TU.supercontig_119.49, evm.TU.supercontig_74.4, evm.TU.supercontig_9.97,
evm.TU.supercontig_3.259, evm.TU.supercontig_29.133, evm.TU.supercontig_77.59, evm.TU.supercontig_2.134, evm.TU.supercontig_970.1, evm.TU.supercontig_2.399, evm.TU.contig_39450, evm.TU.contig_45104, evm.TU.supercontig_4.140, evm.TU.supercontig_84.58, evm.TU.supercontig_35.12, evm.TU.supercontig_79.64, evm.TU.supercontig_73.7, evm.TU.contig_37837, evm.TU.supercontig_64.159, evm.TU.supercontig_42.17, evm.TU.supercontig_248.8, evm.TU.supercontig_116.32, evm.TU.supercontig_142.35, evm.TU.supercontig_211.8, evm.TU.supercontig_1758.1, evm.TU.supercontig_333.7, evm.TU.supercontig_174.7, evm.TU.supercontig_6.259, evm.TU.supercontig_107.30,
evm.TU.supercontig_524.2, evm.TU.supercontig_663.2, evm.TU.supercontig_17.213, evm.TU.supercontig_170.20, evm.TU.contig_37043, evm.TU.supercontig_162.25, evm.TU.supercontig_106.64, evm.TU.supercontig_137.31, evm.TU.supercontig_26.231, evm.TU.supercontig_5.314, evm.TU.supercontig_9.262, evm.TU.supercontig_557.3, evm.TU.supercontig_108.77, evm.TU.supercontig_40.42, evm.TU.supercontig_130.17, evm.TU.supercontig_81.142, evm.TU.supercontig_121.21, evm.TU.supercontig_3.234, evm.TU.supercontig_166.23, evm.TU.supercontig_82.76, evm.TU.supercontig_18.119, evm.TU.supercontig_3.144, evm.TU.supercontig_8.160, evm.TU.supercontig_69.8, evm.TU.supercontig_357.8,
evm.TU.supercontig_20.103, evm.TU.supercontig_450.4, evm.TU.supercontig_2646.1, evm.TU.supercontig_160.30, evm.TU.supercontig_67.78, evm.TU.supercontig_132.37, evm.TU.supercontig_75.95, evm.TU.supercontig_48.133, evm.TU.supercontig_23.164, gevm.TU.contig_30366.1, evm.TU.contig_39532, evm.TU.supercontig_260.7, evm.TU.supercontig_6.236, evm.TU.supercontig_277.3, evm.TU.supercontig_4610.1, evm.TU.supercontig_25.79, evm.TU.supercontig_21.195, evm.TU.supercontig_266.5, evm.TU.supercontig_5.90, evm.TU.supercontig_84.52, evm.TU.supercontig_74.77, evm.TU.supercontig_53.160, evm.TU.supercontig_464.2, evm.TU.contig_33001, evm.TU.contig_32995,
evm.TU.supercontig_43.110, evm.TU.supercontig_37.192, evm.TU.supercontig_6.178, evm.TU.supercontig_6.95, evm.TU.supercontig_117.66, evm.TU.supercontig_83.81, evm.TU.supercontig_178.38, evm.TU.supercontig_13.86, evm.TU.supercontig_21.44, evm.TU.supercontig_116.82, evm.TU.supercontig_5.279, evm.TU.supercontig_73.85, evm.TU.supercontig_9.49, evm.TU.supercontig_32.139, evm.TU.supercontig_3.109, evm.TU.supercontig_48.234, evm.TU.supercontig_18.144, evm.TU.supercontig_51.158, evm.TU.supercontig_88.13, evm.TU.supercontig_244.12, evm.TU.supercontig_21.42, evm.TU.supercontig_129.32, evm.TU.supercontig_4.158, evm.TU.supercontig_84.37, evm.TU.supercontig_150.3,
evm.TU.supercontig_2.122, evm.TU.supercontig_66.109, evm.TU.supercontig_200.2, evm.TU.supercontig_3940.1, evm.TU.supercontig_5.358, evm.TU.supercontig_33.43, evm.TU.supercontig_50.163, evm.TU.supercontig_49.127, evm.TU.supercontig_1028.3, evm.TU.supercontig_2461.1, evm.TU.supercontig_117.86, evm.TU.supercontig_52.108, evm.TU.supercontig_27.89, evm.TU.supercontig_89.67, evm.TU.supercontig_21.107, evm.TU.supercontig_318.7, evm.TU.supercontig_29.28, evm.TU.supercontig_128.7, evm.TU.supercontig_756.4, evm.TU.supercontig_136.31, evm.TU.supercontig_2.230, evm.TU.supercontig_69.75, evm.TU.supercontig_23.52, evm.TU.supercontig_2701.2, evm.TU.supercontig_33.41,
evm.TU.supercontig_21.3, evm.TU.supercontig_131.66, evm.TU.supercontig_247.8, evm.TU.supercontig_107.3, evm.TU.supercontig_75.91, evm.TU.supercontig_13.94, evm.TU.supercontig_12.213, evm.TU.supercontig_93.6, evm.TU.contig_32761, evm.TU.supercontig_5.193, evm.TU.supercontig_39.47, evm.TU.supercontig_103.100, evm.TU.supercontig_53.2, evm.TU.supercontig_178.12, evm.TU.supercontig_101.48, evm.TU.supercontig_13.236, evm.TU.supercontig_9.363, evm.TU.supercontig_99.62, evm.TU.supercontig_171.5, evm.TU.supercontig_104.100, evm.TU.supercontig_50.80, evm.TU.supercontig_104.30, evm.TU.supercontig_151.39, evm.TU.supercontig_71.28, evm.TU.supercontig_3.214,
evm.TU.supercontig_242.2, evm.TU.supercontig_52.73, evm.TU.supercontig_6.227, evm.TU.supercontig_108.13, evm.TU.supercontig_152.34, evm.TU.supercontig_106.81, evm.TU.supercontig_9.356, evm.TU.supercontig_50.70, evm.TU.supercontig_1556.3, evm.TU.supercontig_19.281, evm.TU.contig_39301, evm.TU.supercontig_1258.2, evm.TU.supercontig_91.51, evm.TU.supercontig_39.121, evm.TU.supercontig_21.169, evm.TU.supercontig_115.53, evm.TU.supercontig_6.81, evm.TU.contig_45288, evm.TU.contig_34278, evm.TU.supercontig_170.36, evm.TU.supercontig_54.43, evm.TU.supercontig_62.34, evm.TU.supercontig_47.29, evm.TU.supercontig_74.50, evm.TU.supercontig_62.90,
evm.TU.supercontig_312.4, evm.TU.supercontig_6.432, evm.TU.supercontig_18.215, evm.TU.supercontig_1026.1, evm.TU.supercontig_64.71, evm.TU.supercontig_173.45, evm.TU.supercontig_3.466, gevm.TU.contig_40543.2, evm.TU.supercontig_16.197, evm.TU.supercontig_0.97, evm.TU.supercontig_84.27, evm.TU.supercontig_14.89, evm.TU.supercontig_18.150, evm.TU.supercontig_173.20, evm.TU.supercontig_40.22, evm.TU.supercontig_6.8, evm.TU.supercontig_1.147, evm.TU.supercontig_1.24, evm.TU.supercontig_14.234, evm.TU.supercontig_49.43, evm.TU.supercontig_150.22, evm.TU.supercontig_224.1, evm.TU.supercontig_42.117, evm.TU.supercontig_15.1, evm.TU.supercontig_28.59,
evm.TU.supercontig_72.47, evm.TU.supercontig_106.114, evm.TU.supercontig_20.158, evm.TU.supercontig_18.136, evm.TU.supercontig_42.40, evm.TU.supercontig_57.49, evm.TU.supercontig_25.117, evm.TU.supercontig_64.103, evm.TU.supercontig_108.10, evm.TU.contig_46919, evm.TU.supercontig_50.81, evm.TU.supercontig_2067.1, evm.TU.contig_32037, evm.TU.supercontig_3458.2, evm.TU.contig_29422, evm.TU.supercontig_5.157, evm.TU.supercontig_59.64, evm.TU.supercontig_285.3, evm.TU.supercontig_192.18, evm.TU.contig_39061, evm.TU.supercontig_2.188, evm.TU.supercontig_284.6, evm.TU.supercontig_97.105, evm.TU.supercontig_55.135, evm.TU.contig_33526,
evm.TU.supercontig_55.56, evm.TU.supercontig_151.46, evm.TU.supercontig_36.78, evm.TU.supercontig_4.177, evm.TU.supercontig_95.66, evm.TU.supercontig_60.57, evm.TU.supercontig_5.183, evm.TU.supercontig_110.30, evm.TU.supercontig_198.30, evm.TU.supercontig_31.8, evm.TU.supercontig_10.157, evm.TU.supercontig_108.78, evm.TU.supercontig_17.170, evm.TU.supercontig_107.29, evm.TU.supercontig_26.121, evm.TU.supercontig_482.1, evm.TU.supercontig_99.17, evm.TU.supercontig_129.39, evm.TU.supercontig_94.74, evm.TU.supercontig_157.8, evm.TU.supercontig_55.59, evm.TU.supercontig_3.239, evm.TU.supercontig_2858.1, evm.TU.supercontig_195.41, evm.TU.supercontig_14.181,
evm.TU.supercontig_1205.1, evm.TU.supercontig_953.3, gevm.TU.contig_26396.1, evm.TU.supercontig_21.162, evm.TU.supercontig_3.243, evm.TU.supercontig_107.50, evm.TU.supercontig_20.228, evm.TU.supercontig_43.134, evm.TU.supercontig_81.145, evm.TU.supercontig_165.42, evm.TU.supercontig_112.27, evm.TU.supercontig_18.196, evm.TU.supercontig_9.53, evm.TU.supercontig_162.37, evm.TU.supercontig_83.44, evm.TU.supercontig_25.40, evm.TU.supercontig_132.29, evm.TU.supercontig_75.107, evm.TU.supercontig_30.94, evm.TU.supercontig_157.29, evm.TU.contig_35915, evm.TU.supercontig_165.14, evm.TU.supercontig_25.88, evm.TU.supercontig_49.94, evm.TU.supercontig_174.6,
evm.TU.supercontig_8.23, evm.TU.supercontig_3.242, evm.TU.supercontig_17.196, evm.TU.supercontig_37.60, evm.TU.supercontig_8.17, evm.TU.supercontig_66.52, evm.TU.supercontig_744.1, evm.TU.supercontig_3.493, evm.TU.supercontig_26.276, evm.TU.supercontig_12.248, evm.TU.supercontig_249.17, evm.TU.supercontig_0.202, evm.TU.supercontig_127.5, evm.TU.supercontig_21.152, evm.TU.supercontig_85.45, evm.TU.supercontig_20.185, evm.TU.contig_38244, evm.TU.supercontig_75.4, evm.TU.supercontig_6.122, evm.TU.supercontig_3863.1, evm.TU.supercontig_178.11, evm.TU.supercontig_119.89, evm.TU.supercontig_6.7, evm.TU.supercontig_13.61, evm.TU.supercontig_518.2,
evm.TU.supercontig_73.42, evm.TU.supercontig_70.48, evm.TU.supercontig_36.192, evm.TU.supercontig_8.185, evm.TU.supercontig_14.172, evm.TU.supercontig_70.57, evm.TU.supercontig_62.54, evm.TU.supercontig_50.123, gevm.TU.contig_34457.1, evm.TU.supercontig_99.42, evm.TU.supercontig_43.32, evm.TU.supercontig_55.73, evm.TU.supercontig_37.230, evm.TU.supercontig_157.62, evm.TU.supercontig_1369.3, evm.TU.supercontig_29.89, evm.TU.supercontig_42.78, evm.TU.supercontig_3189.2, evm.TU.supercontig_34.142, evm.TU.supercontig_357.9, evm.TU.supercontig_108.61, evm.TU.supercontig_118.25, evm.TU.supercontig_32.50, evm.TU.supercontig_106.36, evm.TU.supercontig_41.65,
evm.TU.supercontig_17.2, evm.TU.supercontig_5.96, evm.TU.supercontig_84.44, evm.TU.supercontig_152.21, evm.TU.supercontig_128.66, evm.TU.contig_34620, evm.TU.supercontig_46.163, evm.TU.supercontig_64.55, evm.TU.supercontig_27.193, evm.TU.supercontig_46.25, evm.TU.supercontig_9.362, evm.TU.supercontig_14.7, evm.TU.supercontig_9.360, evm.TU.supercontig_44.143, evm.TU.supercontig_94.10, evm.TU.supercontig_66.67, evm.TU.supercontig_101.34, evm.TU.supercontig_233.6, evm.TU.supercontig_20.10, evm.TU.supercontig_19.128, gevm.TU.contig_29045.1, evm.TU.contig_40446, evm.TU.supercontig_8.111, evm.TU.supercontig_1802.1, evm.TU.supercontig_84.28,
evm.TU.supercontig_65.56, evm.TU.supercontig_170.22, evm.TU.supercontig_34.187, evm.TU.supercontig_3.172, evm.TU.contig_30110, evm.TU.contig_42761, evm.TU.supercontig_109.38, evm.TU.supercontig_195.30, evm.TU.supercontig_190.25, evm.TU.supercontig_3.148, evm.TU.supercontig_50.164, evm.TU.supercontig_5.218, evm.TU.supercontig_2259.1, evm.TU.supercontig_277.11, evm.TU.supercontig_9.117, evm.TU.supercontig_14.8, evm.TU.supercontig_23.74, evm.TU.supercontig_158.11, evm.TU.supercontig_3.269, evm.TU.supercontig_929.3, evm.TU.supercontig_97.58, evm.TU.supercontig_685.2, evm.TU.supercontig_86.4, evm.TU.supercontig_6.276, evm.TU.supercontig_62.138,
evm.TU.supercontig_6.282, evm.TU.supercontig_1465.1, evm.TU.supercontig_84.115, evm.TU.supercontig_77.91, evm.TU.supercontig_91.40, evm.TU.supercontig_130.56, evm.TU.supercontig_183.4, evm.TU.supercontig_34.56, evm.TU.supercontig_127.23, evm.TU.supercontig_79.14, evm.TU.supercontig_183.7, evm.TU.supercontig_19.238, evm.TU.supercontig_151.31, evm.TU.supercontig_604.5, gevm.TU.contig_30912.1, evm.TU.supercontig_13.127, evm.TU.supercontig_32.136, evm.TU.supercontig_3.108, evm.TU.supercontig_106.59, gevm.TU.contig_31478.1, evm.TU.supercontig_25.73, evm.TU.supercontig_40.60, evm.TU.supercontig_18.233, evm.TU.supercontig_2.39, evm.TU.contig_40487,
evm.TU.contig_44706, evm.TU.supercontig_246.14, evm.TU.supercontig_878.1, evm.TU.supercontig_26.150, evm.TU.supercontig_8.7, evm.TU.supercontig_42.187, evm.TU.contig_44628, evm.TU.supercontig_12.77, evm.TU.supercontig_39.39, evm.TU.supercontig_79.15, evm.TU.supercontig_14.224, evm.TU.supercontig_648.1, evm.TU.supercontig_12.287, evm.TU.supercontig_150.29, evm.TU.supercontig_15.16, evm.TU.contig_47543, evm.TU.supercontig_152.4, evm.TU.contig_38515, evm.TU.supercontig_1.46, evm.TU.supercontig_20.139, evm.TU.supercontig_2.353, evm.TU.supercontig_57.16, evm.TU.supercontig_27.150, evm.TU.supercontig_197.6, evm.TU.supercontig_3060.1,
evm.TU.supercontig_138.3, evm.TU.supercontig_3.134, evm.TU.supercontig_65.96, evm.TU.supercontig_117.46, evm.TU.supercontig_30.141, evm.TU.supercontig_3.197, evm.TU.supercontig_66.34, evm.TU.supercontig_64.75, evm.TU.supercontig_49.28, evm.TU.supercontig_98.16, evm.TU.supercontig_215.13, evm.TU.supercontig_65.72, gevm.TU.contig_28389.3, evm.TU.contig_32183, gevm.TU.contig_40543.1, evm.TU.supercontig_3.97, evm.TU.supercontig_28.36, evm.TU.supercontig_6.230
